Organism: Pseudidiomarina indica. Proteins placed by automatic annotation (unreviewed entries).

Member: D-alanine--D-alanine ligase (EC 6.3.2.4). Genes: ddl (SAMN02927930_00683, A0A1G6BBU1)
  2 D-alanine + ATP = D-alanyl-D-alanine + ADP + phosphate + H(+) [RHEA:11224]
Member: UDP-N-acetylmuramate dehydrogenase (EC 1.3.1.98). Genes: murB (SAMN02927930_00652, A0A1G6B4I7)
  UDP-N-acetyl-alpha-D-muramate + NADP(+) = UDP-N-acetyl-3-O-(1-carboxyvinyl)-alpha-D-glucosamine + NADPH + H(+) [RHEA:12248]
Member: glutamate racemase (EC 5.1.1.3). Genes: murI (SAMN02927930_00467, A0A1G6AU11)
  L-glutamate = D-glutamate [RHEA:12813]
Member: UDP-N-acetylmuramoyl-L-alanine--D-glutamate ligase (EC 6.3.2.9). Genes: murD (SAMN02927930_00679, A0A1G6BBU5)
  UDP-N-acetyl-alpha-D-muramoyl-L-alanine + D-glutamate + ATP = UDP-N-acetyl-alpha-D-muramoyl-L-alanyl-D-glutamate + ADP + phosphate + H(+) [RHEA:16429]
Member: UDP-N-acetylglucosamine 1-carboxyvinyltransferase (EC 2.5.1.7). Genes: murA (SAMN02927930_01231, A0A1G6CI78)
  phosphoenolpyruvate + UDP-N-acetyl-alpha-D-glucosamine = UDP-N-acetyl-3-O-(1-carboxyvinyl)-alpha-D-glucosamine + phosphate [RHEA:18681]
Member: UDP-N-acetylmuramate--L-alanine ligase (EC 6.3.2.8). Genes: murC (SAMN02927930_00682, A0A1G6BBZ8)
  UDP-N-acetyl-alpha-D-muramate + L-alanine + ATP = UDP-N-acetyl-alpha-D-muramoyl-L-alanine + ADP + phosphate + H(+) [RHEA:23372]
Member: UDP-N-acetylmuramoyl-L-alanyl-D-glutamate--2,6-diaminopimelate ligase (EC 6.3.2.13). Genes: murE (SAMN02927930_00676, A0A1G6BBH6)
  UDP-N-acetyl-alpha-D-muramoyl-L-alanyl-D-glutamate + meso-2,6-diaminopimelate + ATP = UDP-N-acetyl-alpha-D-muramoyl-L-alanyl-gamma-D-glutamyl-meso-2,6-diaminopimelate + ADP + phosphate + H(+) [RHEA:23676]
Member: peptidoglycan glycosyltransferase (EC 2.4.99.28). Genes: ftsW (SAMN02927930_00680, A0A1G6BBX4), mrdB (SAMN02927930_01043, A0A1G6C443), SAMN02927930_01538 (A0A1G6D4V0), SAMN02927930_01691 (A0A1G6DG92)
  [GlcNAc-(1->4)-Mur2Ac(oyl-L-Ala-gamma-D-Glu-L-Lys-D-Ala-D-Ala)](n)-di-trans,octa-cis-undecaprenyl diphosphate + beta-D-GlcNAc-(1->4)-Mur2Ac(oyl-L-Ala-gamma-D-Glu-L-Lys-D-Ala-D-Ala)-di-trans,octa-cis-undecaprenyl diphosphate = [GlcNAc-(1->4)-Mur2Ac(oyl-L-Ala-gamma-D-Glu-L-Lys-D-Ala-D-Ala)](n+1)-di-trans,octa-cis-undecaprenyl diphosphate + di-trans,octa-cis-undecaprenyl diphosphate + H(+) [RHEA:23708]
Member: UDP-N-acetylmuramoyl-tripeptide--D-alanyl-D-alanine ligase (EC 6.3.2.10). Genes: murF (SAMN02927930_00677, A0A1G6BBK8)
  D-alanyl-D-alanine + UDP-N-acetyl-alpha-D-muramoyl-L-alanyl-gamma-D-glutamyl-meso-2,6-diaminopimelate + ATP = UDP-N-acetyl-alpha-D-muramoyl-L-alanyl-gamma-D-glutamyl-meso-2,6-diaminopimeloyl-D-alanyl-D-alanine + ADP + phosphate + H(+) [RHEA:28374]
Member: phospho-N-acetylmuramoyl-pentapeptide-transferase (EC 2.7.8.13). Genes: mraY (SAMN02927930_00678, A0A1G6BBU0)
  UDP-N-acetyl-alpha-D-muramoyl-L-alanyl-gamma-D-glutamyl-meso-2,6-diaminopimeloyl-D-alanyl-D-alanine + di-trans,octa-cis-undecaprenyl phosphate = di-trans,octa-cis-undecaprenyl diphospho-N-acetyl-alpha-D-muramoyl-L-alanyl-D-glutamyl-meso-2,6-diaminopimeloyl-D-alanyl-D-alanine + UMP [RHEA:28386]
Member: undecaprenyldiphospho-muramoylpentapeptide beta-N-acetylglucosaminyltransferase (EC 2.4.1.227). Genes: murG (SAMN02927930_00681, A0A1G6BBY9)
  di-trans,octa-cis-undecaprenyl diphospho-N-acetyl-alpha-D-muramoyl-L-alanyl-D-glutamyl-meso-2,6-diaminopimeloyl-D-alanyl-D-alanine + UDP-N-acetyl-alpha-D-glucosamine = di-trans,octa-cis-undecaprenyl diphospho-[N-acetyl-alpha-D-glucosaminyl-(1->4)]-N-acetyl-alpha-D-muramoyl-L-alanyl-D-glutamyl-meso-2,6-diaminopimeloyl-D-alanyl-D-alanine + UDP + H(+) [RHEA:31227]
Other members. Genes: ftsI (SAMN02927930_00675, A0A1G6BBB9), murJ (SAMN02927930_00816, A0A1G6BI62), SAMN02927930_01040 (A0A1G6C3Z6), mrdA (SAMN02927930_01044, A0A1G6C446)

Pathway: peptidoglycan biosynthesis (cell wall biogenesis) in Pseudidiomarina indica.
